Hydrogen sulfide biosynthesis in Paracoccus tibetensis

Class: Sulfur metabolism. Proteins placed by automatic annotation (unreviewed entries).

Sub-pathway: sulfite from sulfate
Step 1 of 3: sulfate adenylyltransferase (EC 2.7.7.4); adenylyl-sulfate kinase (EC 2.7.1.25). Genes: cysC (SAMN05660710_02600, A0A1G5ICS2)
  sulfate + ATP + H(+) = adenosine 5'-phosphosulfate + diphosphate [RHEA:18133]
  adenosine 5'-phosphosulfate + ATP = 3'-phosphoadenylyl sulfate + ADP + H(+) [RHEA:24152]
